One subsystem of Fruitfly-GEM, a genome-scale metabolic model of Drosophila melanogaster, version 2.1.0: 22 reactions and 14 genes.

1. D-glucose-6-phosphate:NADP+ 1-oxidoreductase, EC 1.1.1.49
   glucose-6-phosphate + NADP+ -> glucono-1,5-lactone-6-phosphate + H+ + NADPH  (endoplasmic reticulum)
   Genes: Zw
   Evidence: PMID 15774558, 16756494, 2753047, 4169027

2. D-ribose-5-phosphate aldose-ketose-isomerase, EC 5.3.1.6
   ribose-5-phosphate <-> ribulose-5-phosphate  (endoplasmic reticulum)
   Genes: Rpi
   Evidence: PMID 14690456, 14988808, 15234337, 2843500

3. D-Ribose 1,5-phosphomutase, EC 5.4.2.2, 5.4.2.7
   ribose-1-phosphate <-> ribose-5-phosphate  (cytosol)
   Genes: Pgm2a
   Evidence: PMID 14953458, 3023765, 5769188, 8050998

4. ATP:D-ribose-5-phosphate diphosphotransferase, EC 2.7.6.1
   ATP + ribose-5-phosphate -> AMP + H+ + PRPP  (cytosol)
   Genes: Prps
   Evidence: PMID 11101685, 7572345

5. ATP:D-ribose 5-phosphotransferase, EC 2.7.1.15
   ADP + H+ + ribose-5-phosphate <-> ATP + ribose  (cytosol)
   Genes: CG13369
   Evidence: PMID 13295274, 17618002

6. aldehyde dehydrogenase [NAD(P)(+)] (ribose), EC 1.2.1.5
   H+ + NADH + ribose <-> NAD+ + ribitol  (cytosol)
   Genes: Aldh-III
   Evidence: PMID 15234337

7. D-ribose-5-phosphate aldose-ketose-isomerase, EC 5.3.1.6
   ribose-5-phosphate <-> ribulose-5-phosphate  (cytosol)
   Genes: Rpi
   Evidence: PMID 14690456, 14988808, 15234337, 2843500

8. D-Ribulose-5-phosphate 3-epimerase, EC 5.1.3.1
   D-xylulose-5-phosphate <-> ribulose-5-phosphate  (cytosol)
   Genes: Rpe
   Evidence: PMID 15234337, 234468, 2843500

9. transketolase (D-xylulose-5-phosphate), EC 2.2.1.1
   D-xylulose-5-phosphate + ribose-5-phosphate <-> D-glyceraldehyde 3-phosphate + sedoheptulose-7-phosphate  (cytosol)
   Genes: CG5103 or CG8036
   Evidence: PMID 13385248, 2495942

10. deoxyribose-phosphate aldolase, EC 4.1.2.4
   2-deoxy-D-ribose-5-phosphate <-> acetaldehyde + D-glyceraldehyde 3-phosphate  (cytosol)
   Genes: Dera
   Evidence: PMID 4989681, 9226884

11. D-Fructose 6-phosphate:D-glyceraldehyde-3-phosphate glycolaldehyde transferase, EC 2.2.1.1
   D-xylulose-5-phosphate + erythrose-4-phosphate <-> fructose-6-phosphate + D-glyceraldehyde 3-phosphate  (cytosol)
   Genes: CG5103 or CG8036
   Evidence: PMID 234468, 2495942, 2843500, 3089282, 5141430, 7115375, 7154948, 9924800

12. sedoheptulose-7-phosphate:D-glyceraldehyde-3-phosphate glyceronetransferase, EC 2.2.1.2
   D-glyceraldehyde 3-phosphate + sedoheptulose-7-phosphate <-> erythrose-4-phosphate + fructose-6-phosphate  (cytosol)
   Genes: Taldo
   Evidence: PMID 8549825

13. ATP:Sedoheptulose 7-phosphate 1-phosphotransferase, EC 2.7.1.11
   ATP + sedoheptulose-7-phosphate -> ADP + H+ + sedoheptulose-1,7-bisphosphate  (cytosol)
   Genes: Pfk
   Evidence: PMID 4084320, 4272358

14. MAR20070, EC 3.1.3.11
   H2O + sedoheptulose-1,7-bisphosphate -> Pi + sedoheptulose-7-phosphate  (cytosol)
   Evidence: PMID 6998788
   Note: https://doi.org/10.1007/BF02702726

15. 6-phospho-D-gluconate:NADP+ 2-oxidoreductase (decarboxylating), EC 1.1.1.44
   6-phospho-D-gluconate + NADP+ -> CO2 + NADPH + ribulose-5-phosphate  (endoplasmic reticulum)
   Evidence: PMID 12398160, 1504088, 15558954, 16756494, 2753047, 3943305, 6212636, 7194116, 7225115, 7623792

16. 2-deoxy-D-ribose 1-phosphate 1,5-phosphomutase, EC 5.4.2.7
   2-deoxy-D-ribose-1-phosphate <-> 2-deoxy-D-ribose-5-phosphate  (cytosol)
   Genes: Pgm2a
   Evidence: PMID 3023765

17. ATP:2-deoxy-D-ribose 5-phosphotransferase, EC 2.7.1.15
   ATP + deoxyribose -> 2-deoxy-D-ribose-5-phosphate + ADP + H+  (cytosol)
   Genes: CG13369

18. Glucose 6-Phosphate Dehydrogenase, EC 1.1.1.49
   glucose-6-phosphate + NADP+ -> glucono-1,5-lactone-6-phosphate + H+ + NADPH  (cytosol)
   Genes: Zw
   Evidence: PMID 13575411, 15774558, 16756494, 2753047, 4169027, 4382012
   Note: Harpers illustrated Biochemistry (2009) 28th edition pages 174-183, ISBN:9781282335806

19. 6-Phospho-D-glucono-1,5-lactone lactonohydrolase, EC 3.1.1.31
   glucono-1,5-lactone-6-phosphate + H2O -> 6-phospho-D-gluconate + H+  (cytosol)
   Genes: Pgls
   Evidence: PMID 3858849, 3932573, 6852020, 971315

20. Phosphogluconate dehydrogenase, EC 1.1.1.44
   6-phospho-D-gluconate + NADP+ -> CO2 + NADPH + ribulose-5-phosphate  (cytosol)
   Genes: Pgd
   Evidence: PMID 12398160, 1504088, 15558954, 16756494, 2753047, 3943305, 6212636, 7194116, 7225115, 7623792, 4382012, 13575411
   Note: Harpers illustrated Biochemistry (2009) 28th edition pages 174-183, ISBN:9781282335806

21. ATP:sedoheptulose 1-phosphotransferase, EC 2.7.1.3
   ATP + sedoheptulose <-> ADP + H+ + sedoheptulose-1-phosphate  (cytosol)

22. L-Arabinitol 4-Dehydrogenase, EC 3.1.1.4
   NAD+ + D-Arabitol <-> H+ + L-xylulose + NADH  (cytosol)
   Evidence: PMID 16435225

Subsystem: Pentose phosphate pathway